One subsystem of EMBL GEMs Lactobacillus mellifer Bin4, a genome-scale metabolic model of Lactobacillus mellifer Bin4: 3 reactions and 1 gene.
The model file names no subsystems; reactions are grouped by the subsystem or pathway that their identifiers have in BiGG, VMH, KEGG or MetaCyc, so a group may be only a fragment of its pathway.

- Glyceraldehyde 3-phosphate + L-Glutamine + Alpha-D-Ribose 5-phosphate => L-Glutamate + H+ + 3 H2O + Phosphate + Pyridoxal 5'-phosphate in the cytosol. Pyridoxal-5-phosphate synthase, no gene assigned.
- N2-Acetyl-L-ornithine + L-Glutamate <=> N-Acetyl-L-glutamate + Ornithine in the cytosol. Ornithine transacetylase (EC 2.3.1.35), encoded by WP_046315931.1.
- L-Homoserine + O-Phospho-L-serine => O-Phospho-L-homoserine + L-Serine in the cytosol. Phosphoserine:homoserine phosphotransferase, no gene assigned.

Subsystem: Amino Acid Metabolism